Pathway: Biosynthesis of unsaturated fatty acids - Cellulophaga algicola
KEGG pathway cao01040
Organism: Cellulophaga algicola (Prokaryotes > Bacteria > Bacteroidota > Cellulophaga)
Genes are placed on KEGG's reference pathway by orthology. The organism may not use every step.
Class: Metabolism > Lipid metabolism

## Reactions
- (6Z,9Z,12Z,15Z,18Z,21Z)-Tetracosahexaenoyl-CoA => (2E,6Z,9Z,12Z,15Z,18Z,21Z)-Tetracosaheptaenoyl-CoA. (6Z,9Z,12Z,15Z,18Z,21Z)-Tetracosahexaenoyl-CoA + Oxygen <=> (2E,6Z,9Z,12Z,15Z,18Z,21Z)-Tetracosaheptaenoyl-CoA + Hydrogen peroxide (R07934, EC 1.3.3.6). Catalysed by acyl-CoA oxidase: Celal_2067.
- (6Z,9Z,12Z,15Z,18Z)-Tetracosapentaenoyl-CoA => (2E,6Z,9Z,12Z,15Z,18Z)-Tetracosahexaenoyl-CoA. (6Z,9Z,12Z,15Z,18Z)-Tetracosapentaenoyl-CoA + Oxygen <=> (2E,6Z,9Z,12Z,15Z,18Z)-Tetracosahexaenoyl-CoA + Hydrogen peroxide (R07950, EC 1.3.3.6). Catalysed by acyl-CoA oxidase: Celal_2067.
- Palmitoyl-CoA => Hexadecanoic acid. Palmitoyl-CoA + H2O <=> CoA + Hexadecanoic acid (R01274, EC 3.1.2.2, 3.1.2.-). Catalysed by acyl-CoA thioesterase I: Celal_3892.
- Octadecanoyl-[acyl-carrier protein] => Oleoyl-[acyl-carrier protein]. Octadecanoyl-[acyl-carrier protein] + 2 Reduced ferredoxin + Oxygen + 2 H+ <=> Oleoyl-[acyl-carrier protein] + 2 Oxidized ferredoxin + 2 H2O (R03370, EC 1.14.19.2). Catalysed by acyl-[acyl-carrier protein] desaturase: Celal_1233.
- Stearoyl-CoA => Oleoyl-CoA. Stearoyl-CoA + 2 Ferrocytochrome b5 + Oxygen + 2 H+ <=> Oleoyl-CoA + 2 Ferricytochrome b5 + 2 H2O (R02222, EC 1.14.19.1). Catalysed by stearoyl-CoA desaturase (Delta-9 desaturase): Celal_3922.
- Palmitoyl-CoA => Palmitoleoyl-CoA. Palmitoyl-CoA + 2 Ferrocytochrome b5 + Oxygen + 2 H+ <=> Palmitoleoyl-CoA + 2 Ferricytochrome b5 + 2 H2O (R12173, EC 1.14.19.1). Catalysed by stearoyl-CoA desaturase (Delta-9 desaturase): Celal_3922.
